Organism: Selaginella moellendorffii
Source: MapMan bin assignment (PLAZA 5.0)

Genes assigned to this bin (2):
- SMO351G0038
- SMO228G0025

MapMan bin: RNA processing > RNA surveillance > exosome complex > associated co-factor activities > exoribonuclease (RRP6L)
Identifier: 16.4.1.2.1
Parent bin: RNA processing > RNA surveillance > exosome complex > associated co-factor activities
